Organism: Salinibaculum sp. KK48, genome GCF_030505615.1 (Euryarchaeota); 2 of 9 orthologous groups of one pathway present.

- UbiA, 4-hydroxybenzoate polyprenyltransferase (COG0382; EC 2.5.1.39): QYL91_RS00375 (WP_302081405.1, 294 aa), QYL91_RS05730 (WP_302082423.1, 285 aa)
  an all-trans-polyprenyl diphosphate + 4-hydroxybenzoate = a 4-hydroxy-3-(all-trans-polyprenyl)benzoate + diphosphate
- AarF, Probable protein kinase of UbiI (COG0661): QYL91_RS00505 (WP_302081431.1, 578 aa)
Not found in this genome: UbiC (COG3161), UbiD (COG0043), UbiX (COG0163), UbiH (COG0654), UbiG (COG2227), COQ7 (COG2941), COQ4 (COG5031)

Pathway or system: Ubiquinone biosynthesis.
